Biotin biosynthesis in Syntrophus aciditrophicus SB

Class: Cofactor biosynthesis. Proteins placed by automatic annotation (unreviewed entries).

Sub-pathway: 7,8-diaminononanoate from 8-amino-7-oxononanoate (SAM route)
Step 1 of 1: adenosylmethionine--8-amino-7-oxononanoate transaminase (EC 2.6.1.62). Genes: bioA (SYN_02563, Q2LQF6)
  (8S)-8-amino-7-oxononanoate + S-adenosyl-L-methionine = S-adenosyl-4-methylsulfanyl-2-oxobutanoate + (7R,8S)-7,8-diammoniononanoate [RHEA:16861]

Sub-pathway: biotin from 7,8-diaminononanoate
Step 1 of 2: dethiobiotin synthase (EC 6.3.3.3). Genes: bioD (SYN_02569, Q2LY95)
  (7R,8S)-7,8-diammoniononanoate + CO2 + ATP = (4R,5S)-dethiobiotin + ADP + phosphate + 3 H(+) [RHEA:15805]
